Isopentenyl diphosphate biosynthesis via DXP pathway in Tannerella sp. oral taxon BU063 isolate Cell 6/7/9

Class: Isoprenoid biosynthesis. Proteins placed by automatic annotation (unreviewed entries).

Sub-pathway: isopentenyl diphosphate from 1-deoxy-D-xylulose 5-phosphate
Step 1 of 6: 1-deoxy-D-xylulose-5-phosphate reductoisomerase (EC 1.1.1.267). Genes: dxr (T231_18505, W2CL72)
  2-C-methyl-D-erythritol 4-phosphate + NADP(+) = 1-deoxy-D-xylulose 5-phosphate + NADPH + H(+) [RHEA:13717]
Step 2 of 6: 2-C-methyl-D-erythritol 4-phosphate cytidylyltransferase (EC 2.7.7.60). Genes: ispD (T231_09390, W2CQH0)
  2-C-methyl-D-erythritol 4-phosphate + CTP + H(+) = 4-CDP-2-C-methyl-D-erythritol + diphosphate [RHEA:13429]
Step 3 of 6: 4-(cytidine 5'-diphospho)-2-C-methyl-D-erythritol kinase (EC 2.7.1.148). Genes: ispE (T231_06090, W2CUQ7)
  4-CDP-2-C-methyl-D-erythritol + ATP = 4-CDP-2-C-methyl-D-erythritol 2-phosphate + ADP + H(+) [RHEA:18437]
Step 4 of 6: 2-C-methyl-D-erythritol 2,4-cyclodiphosphate synthase (EC 4.6.1.12). Genes: ispF (T231_16840, W2CK48)
  4-CDP-2-C-methyl-D-erythritol 2-phosphate = 2-C-methyl-D-erythritol 2,4-cyclic diphosphate + CMP [RHEA:23864]
Step 5 of 6: (E)-4-hydroxy-3-methylbut-2-enyl-diphosphate synthase (flavodoxin) (EC 1.17.7.3). Genes: ispG (T231_09965, W2CQ20)
  (2E)-4-hydroxy-3-methylbut-2-enyl diphosphate + oxidized [flavodoxin] + H2O + 2 H(+) = 2-C-methyl-D-erythritol 2,4-cyclic diphosphate + reduced [flavodoxin] [RHEA:43604]
Step 6 of 6: 4-hydroxy-3-methylbut-2-enyl diphosphate reductase (EC 1.17.7.4). Genes: ispH (T231_13720, W2CP44)
  isopentenyl diphosphate + 2 oxidized [2Fe-2S]-[ferredoxin] + H2O = (2E)-4-hydroxy-3-methylbut-2-enyl diphosphate + 2 reduced [2Fe-2S]-[ferredoxin] + 2 H(+) [RHEA:24488]
  dimethylallyl diphosphate + 2 oxidized [2Fe-2S]-[ferredoxin] + H2O = (2E)-4-hydroxy-3-methylbut-2-enyl diphosphate + 2 reduced [2Fe-2S]-[ferredoxin] + 2 H(+) [RHEA:24825]
